Pathway: Streptomycin biosynthesis - Paraneptunicella aestuarii
KEGG pathway paew00521
Organism: Paraneptunicella aestuarii (Prokaryotes > Bacteria > other Gammaproteobacteria > Paraneptunicella)
Derived from the reference map by orthology, which does not show that the pathway is active here.
Class: Metabolism > Biosynthesis of other secondary metabolites

Reactions
dTDP-glucose => dTDP-4-oxo-6-deoxy-D-glucose. dTDP-glucose <=> dTDP-4-oxo-6-deoxy-D-glucose + H2O (R06513, EC 4.2.1.46). Catalysed by dTDP-glucose 4,6-dehydratase: KIH87_03910.
D-Glucose 1-phosphate <=> D-Glucose 6-phosphate (R08639, EC 5.4.2.2). Catalysed by phosphoglucomutase: pgm (KIH87_11030).
1D-myo-Inositol 3-phosphate => myo-Inositol. 1D-myo-Inositol 3-phosphate + H2O <=> myo-Inositol + Orthophosphate (R01187, EC 3.1.3.25). Catalysed by myo-inositol-1(or 4)-monophosphatase: suhB (KIH87_03450).
D-Glucose => D-Glucose 6-phosphate. ATP + D-Glucose <=> ADP + D-Glucose 6-phosphate (R00299, EC 2.7.1.2). Catalysed by glucokinase: KIH87_08845.
